CTP biosynthesis via salvage pathway in Flagellimonas maritima

Class: Pyrimidine metabolism. Proteins placed by automatic annotation (unreviewed entries).

Sub-pathway: CTP from cytidine
Step 1 of 3: uridine/cytidine kinase (EC 2.7.1.48). Genes: HME9304_00295 (A0A2Z4LPY6)
  cytidine + ATP = CMP + ADP + H(+) [RHEA:24674]
  uridine + ATP = UMP + ADP + H(+) [RHEA:16825]
